D-alanine biosynthesis in Helicobacter mehlei

Class: Amino-acid biosynthesis. Proteins placed by automatic annotation (unreviewed entries).

Sub-pathway: D-alanine from L-alanine
Step 1 of 1: alanine racemase (EC 5.1.1.1). Genes: alr (FNE76_01540, A0A553V2I8)
  L-alanine = D-alanine [RHEA:20249]
